MapMan bin: Solute transport > carrier-mediated transport > DMT superfamily > NST-TPT group > nucleotide sugar transporter (UTR7)
Species: Tarenaya hassleriana
Database: MapMan bin assignment (PLAZA 5.0)
Identifier: 24.2.1.1.8
Parent bin: Solute transport > carrier-mediated transport > DMT superfamily > NST-TPT group

Genes assigned to this bin (2):
- THA.LOC104803627
- THA.LOC104803651
